Organism: Gossypium hirsutum
Source: MapMan bin assignment (PLAZA 5.0)

Genes assigned to this bin (2):
- Gohir.A13G173500
- Gohir.D13G179200

MapMan bin: DNA damage response > nucleotide excision repair (NER) > XPF-ERCC1 DNA repair endonuclease complex > scaffolding component ERCC1
Identifier: 14.6.4.2
Parent bin: DNA damage response > nucleotide excision repair (NER) > XPF-ERCC1 DNA repair endonuclease complex
